2850322.3 (emmamglass/ProbioticsAndWomensHealth): Phenylalanine metabolism
Organism: Diplocloster modestus
14 reactions and 27 genes.
The model file names no subsystems; reactions are grouped by the subsystem or pathway that their identifiers have in BiGG, VMH, KEGG or MetaCyc, so a group may be only a fragment of its pathway.
Gene identifiers with a prefix, such as erz:ER308_13215, appear to be sequence matches in KEGG and can belong to other species.

reaction | equation | compartment | EC | gene rule | PMID
rxn38254_c: Phenylalanine Transaminase | Phenylpyruvate + L-Glutamate <-> L-Phenylalanine + 2-Oxoglutarate | cytosol | 2.6.1.1, 2.6.1.5, 2.6.1.57 | erz:ER308_13215 or mdv:C5Q96_00430 or byl:A4V09_23090 or rob:CK5_16760 or cku:UL82_00420 | -
rxn04604_c: 2-hydroxy-6-ketononotrienedioate hydrolase | 2-Hydroxy-6-ketononatrienedioate + H2O -> Fumarate + Oxopent-4-enoate + H+ | cytosol | 3.7.1.-, 3.7.1.14 | crx:CRECT_1183 | -
rxn01895_c: 2-Hydroxy-6-Oxonona-2,4-Diene-1,9-Dioate Succinylhydrolase | 2-Hydroxy-6-oxonona-2,4-diene-1,9-dioate + H2O -> Succinate + H+ + Oxopent-4-enoate | cytosol | 3.7.1.-, 3.7.1.14 | crx:CRECT_1183 | -
rxn33688_c: Caffeoyl-CoA O-methyltransferase | Caffeoyl-CoA + S-Adenosyl-L-methionine <-> Feruloyl-CoA + S-Adenosyl-homocysteine + H+ | cytosol | 2.1.1.104 | bce:BC4378 | -
rxn01610_c: Phenylpropanoate:NAD+ delta2-oxidoreductase | (E)-Cinnamate + NADH + H+ <-> Phenylpropanoate + NAD | cytosol | 1.3.1.31 | tep:TepRe1_1798 or anr:Ana3638_11295 or cac:CA_C3371 or bpro:PMF13cell1_04705 | -
rxn00540_c: 4-Hydroxy-2-Oxopentanoate Pyruvate-Lyase (Acetaldehyde-Forming) | Pyruvate + Acetaldehyde <-> 4-Hydroxy-2-oxovalerate | cytosol | 4.1.3.39 | bfi:CIY_27770 or bprs:CK3_33700 | -
rxn32389_c: 2-phenylacetamide amidohydrolase | 2-Phenylacetamide + H2O + H+ <-> NH3 + PACT | cytosol | 3.5.1.4 | lagg:B0E33_10030 or vei:Veis_0353 | -
rxn30045_c: Phenylacetate-Coa Ligase | ATP + CoA + PACT -> PPi + AMP + Phenylacetyl-CoA + 2 H+ | cytosol | 6.2.1.30 | dba:Dbac_1405 or byl:A4V09_03485 or csci:HDCHBGLK_02365 or dalk:DSCA_28400 or dov:DSCO28_35770 or dwd:DSCW_47150 | -
rxn16681_c: R09840 | H2O + Phenylacetyl-CoA -> 2-phenylacetate + CoA + H+ | cytosol | 3.1.2.- | lua:D4A81_05975 | -
rxn32711_c: Acetaldehyde Dehydrogenase (Acetylating) | NAD + CoA + Acetaldehyde <-> NADH + Acetyl-CoA + H+ | cytosol | 1.2.1.10 | csci:HDCHBGLK_00499 | -
rxn38535_c: 3-oxo-5,6-dehydrosuberyl-CoA thiolase | (5Z)-7-carboxy-3-oxohept-5-enoyl-CoA + CoA <-> 5-Carboxy-2-pentenoyl-CoA + Acetyl-CoA | cytosol | 2.3.1.16 | shyd:CJD35_06390 | -
rxn01037_c: N-Benzoylglycine amidohydrolase | Hippurate + H2O <-> Glycine + Benzoate | cytosol | 3.5.1.32 | hfe:HFELIS_01060 or achr:C2U31_04160 | -
rxn16678_c: 2-(1,2-Epoxy-1,2-Dihydrophenyl)Acetyl-Coa Isomerase | 2-Oxepin-2(3H)-ylideneacetyl-CoA -> 2-(1,2-Epoxy-1,2-dihydrophenyl)acetyl-CoA | cytosol | 5.3.3.18 | shyd:CJD35_06390 | -
rxn01004_c: Phenylpyruvate keto-enol-isomerase | Phenylpyruvate <-> enol-Phenylpyruvate | cytosol | 5.3.2.1 | txy:Thexy_1717 | -

Genes: dba:Dbac_1405, byl:A4V09_03485, csci:HDCHBGLK_02365, dalk:DSCA_28400, dov:DSCO28_35770, dwd:DSCW_47150, erz:ER308_13215, mdv:C5Q96_00430, byl:A4V09_23090, rob:CK5_16760, cku:UL82_00420, crx:CRECT_1183, bce:BC4378, tep:TepRe1_1798, anr:Ana3638_11295, cac:CA_C3371, bpro:PMF13cell1_04705, bfi:CIY_27770, bprs:CK3_33700, lagg:B0E33_10030, vei:Veis_0353, csci:HDCHBGLK_00499, hfe:HFELIS_01060, achr:C2U31_04160, shyd:CJD35_06390, lua:D4A81_05975, txy:Thexy_1717